Protein lipoylation via exogenous pathway in Cercospora berteroae

Class: Protein modification. Proteins placed by automatic annotation (unreviewed entries).

Other members. Genes: CBER1_05861 (A0A2S6C7F1)
